# A0A8I5Y159
Organism: Rattus norvegicus (translated from human by orthology)
Evidence: text mining, prediction, high-throughput screens or automatic expansion of pathway diagrams; not curated as such by hand
Identifier: A0A8I5Y159

Text-mined or predicted regulation:
Transcription factors without a cited paper, each regulates transcription of A0A8I5Y159: E2f4, Egr1, Ets1, Fos, Gata2, Gata3, Mitf, Tp53 [PAZAR, DoRothEA confidence D]; Nrif1 [ReMap, DoRothEA confidence D]